A KEGG organism pathway
Organism: Saccharopolyspora erythraea (Prokaryotes > Bacteria > Actinomycetota > Saccharopolyspora)
Genes are placed on KEGG's reference pathway by orthology. The organism may not use every step.

Reactions:
- Homogentisate => 4-Maleylacetoacetate. Homogentisate + Oxygen <=> 4-Maleylacetoacetate (R02519, EC 1.13.11.5). Catalysed by homogentisate 1,2-dioxygenase: hmgA (SACE_3944).
- 4-Fumarylacetoacetate => Fumarate + Acetoacetate. Acetoacetate + Fumarate <=> 4-Fumarylacetoacetate + H2O (R01364, EC 3.7.1.2). Catalysed by fumarylacetoacetase: fahA (SACE_0136), fahA (SACE_3942).
- Acrylic acid => Propenoyl-CoA. Acetyl-CoA + Acrylic acid <=> Acetate + Propenoyl-CoA (R05509, EC 2.8.3.12). Catalysed by glutaconate CoA-transferase, subunit A: catI (SACE_3516), catI (SACE_4008), gctA (SACE_4877); glutaconate CoA-transferase, subunit B: catJ (SACE_3515), SACE_4007, gctB (SACE_4876).
- Acrylamide => Acrylic acid. Acrylic acid + Ammonia <=> Acrylamide + H2O (R05551, EC 3.5.1.4). Catalysed by amidase: SACE_5032, bam (SACE_4294), SACE_2834.
- 2-Phenylacetamide => Phenylacetic acid. 2-Phenylacetamide + H2O <=> Phenylacetic acid + Ammonia (R02540, EC 3.5.1.4). Catalysed by amidase: SACE_5032, bam, SACE_2834.

The pathway described above: Styrene degradation - Saccharopolyspora erythraea
KEGG pathway sen00643
Class: Metabolism > Xenobiotics biodegradation and metabolism
